Pathway: DNA replication - Leptospira milleri
KEGG pathway lmil03030
Organism: Leptospira milleri (Prokaryotes > Bacteria > Spirochaetota > Leptospira)
Derived from the reference map by orthology, which does not show that the pathway is active here.
Only part of this genome's gene assignments is listed here.
Class: Genetic Information Processing > Replication and repair

Genes
- ligA (AB3N58_00940): DNA ligase (NAD+) [K01972; EC 6.5.1.2]
- dnaB (AB3N58_09685): replicative DNA helicase [K02314; EC 5.6.2.3]
- dnaG (AB3N58_07165): DNA primase [K02316; EC 2.7.7.101]
- AB3N58_10000: DNA polymerase domain-containing protein [K02319; EC 2.7.7.7]
- polA (AB3N58_03020): DNA polymerase I [K02335; EC 2.7.7.7]
- dnaE (AB3N58_13545): DNA polymerase III subunit alpha [K02337; EC 2.7.7.7]
- dnaN (AB3N58_00010): DNA polymerase III subunit beta [K02338; EC 2.7.7.7]
- holA (AB3N58_00060): DNA polymerase III subunit delta [K02340; EC 2.7.7.7]
